Galactose metabolism in Edaphobacter modestus

Class: Carbohydrate metabolism. Proteins placed by automatic annotation (unreviewed entries).

Member: UDP-glucose--hexose-1-phosphate uridylyltransferase (EC 2.7.7.12). Genes: BDD14_4952 (A0A4Q7Z1B0)
  alpha-D-galactose 1-phosphate + UDP-alpha-D-glucose = alpha-D-glucose 1-phosphate + UDP-alpha-D-galactose [RHEA:13989]
Member: UDP-glucose 4-epimerase (EC 5.1.3.2). Genes: BDD14_6137 (A0A4Q7Y3N6), BDD14_4400 (A0A4Q7YZ80)
  UDP-alpha-D-glucose = UDP-alpha-D-galactose [RHEA:22168]
